RNA polymerase - Nothobranchius furzeri (turquoise killifish)
KEGG pathway nfu03020
Organism: Nothobranchius furzeri (turquoise killifish) (Eukaryotes > Animals > Fishes > other Teleostei)
Derived from the reference map by orthology, which does not show that the pathway is active here.
Class: Genetic Information Processing > Transcription

Genes:
* polr1a (107373851): DNA-directed RNA polymerase I subunit RPA1 [K02999; EC 2.7.7.6]
* polr1h (107383254): DNA-directed RNA polymerase I subunit RPA12 [K03000]
* polr1b (107375517): DNA-directed RNA polymerase I subunit RPA2 [K03002; EC 2.7.7.6]
* 107382414: DNA-directed RNA polymerase I subunit RPA43 [K03004]
* polr1f (107383324): DNA-directed RNA polymerase I subunit RPA43 [K03004]
* polr1e (107382162): DNA-directed RNA polymerase I subunit RPA49 [K03005]
* polr2a (107377398): DNA-directed RNA polymerase II subunit RPB1 [K03006; EC 2.7.7.6]
* polr2l (107381449): DNA-directed RNA polymerases I, II, and III subunit RPABC5 [K03007]
* polr2j (107384855): DNA-directed RNA polymerase II subunit RPB11 [K03008]
* polr2k (107394675): DNA-directed RNA polymerases I, II, and III subunit RPABC4 [K03009]
* polr2b (107381208): DNA-directed RNA polymerase II subunit RPB2 [K03010; EC 2.7.7.6]
* polr2c (107389272): DNA-directed RNA polymerase II subunit RPB3 [K03011]
* polr2d (107379920): DNA-directed RNA polymerase II subunit RPB4 [K03012]
* polr2eb (107393346): DNA-directed RNA polymerases I, II, and III subunit RPABC1 [K03013]
* polr2f (107376296): DNA-directed RNA polymerases I, II, and III subunit RPABC2 [K03014]
* polr2g (107377111): DNA-directed RNA polymerase II subunit RPB7 [K03015]
* polr2h (107392756): DNA-directed RNA polymerases I, II, and III subunit RPABC3 [K03016]
* polr2i (107380690): DNA-directed RNA polymerase II subunit RPB9 [K03017]
* polr3a (107387838): DNA-directed RNA polymerase III subunit RPC1 isoform X1 [K03018; EC 2.7.7.6]
* polr3k (107378391): DNA-directed RNA polymerase III subunit RPC11 [K03019]
* polr1d (107375796): DNA-directed RNA polymerases I and III subunit RPAC2 [K03020]
* polr3b (107388946): DNA-directed RNA polymerase III subunit RPC2 [K03021; EC 2.7.7.6]
* polr3h (107372960): DNA-directed RNA polymerase III subunit RPC8 [K03022]
* polr3c (107379588): DNA-directed RNA polymerase III subunit RPC3 [K03023]
* polr3glb (107373347): DNA-directed RNA polymerase III subunit RPC7 [K03024]
* polr3g (107393797): DNA-directed RNA polymerase III subunit RPC7 [K03024]
* polr3f (107393975): DNA-directed RNA polymerase III subunit RPC6 [K03025]
* polr3d (107393729): DNA-directed RNA polymerase III subunit RPC4 [K03026]
* polr1c (107395463): DNA-directed RNA polymerases I and III subunit RPAC1 [K03027]
* polr3e (107387736): DNA-directed RNA polymerase III subunit RPC5 [K14721]
* polr2m (107381380): DNA-directed RNA polymerase II subunit GRINL1A [K21987]
* crcp (107386766): DNA-directed RNA polymerase III subunit RPC9 [K25304]
* polr1g (107379797): DNA-directed RNA polymerase I subunit RPA34 [K25436]
